MapMan bin: RNA processing > organelle machinery > post-transcriptional gene expression regulation > mitochondrial transcript stability factor (MTSF1)
Species: Ananas comosus
Database: MapMan bin assignment (PLAZA 5.0)
Identifier: 16.11.5.7
Parent bin: RNA processing > organelle machinery > post-transcriptional gene expression regulation

Genes assigned to this bin (1):
- Aco008071
